# vitamin K metabolic pathway

Organism: Ictidomys tridecemlineatus
Source: Rat Genome Database Pathway Ontology annotations
Evidence codes: ISO sequence orthology

Those metabolic reactions involving vitamin K - a fat-soluble vitamin which represents a group of related compounds. The K1 form is found in plants; other forms are synthesized by bacteria, including species present in the microflora of the human gut. Vitamin K is an essential cofactor in the modification reaction of vitamin K-dependent proteins.

Genes annotated directly: ISO from SMPDB (4):
F2, Ggcx, Nqo1, Vkorc1

Identifier: PW:0001016
Parent terms: is a fat-soluble vitamin metabolic pathway
Child terms with annotated genes: vitamin K cycle pathway (2)
